# ABC transporters - Trachymyrmex septentrionalis
KEGG pathway tsep02010
Organism: Trachymyrmex septentrionalis (Eukaryotes > Animals > Insects > Hymenoptera)
Genes are placed on KEGG's reference pathway by orthology. The organism may not use every step.
Only part of this genome's gene assignments is listed here.
Class: Environmental Information Processing > Membrane transport

[Genes]
* Sur (108750407): ATP-binding cassette subfamily C (CFTR/MRP) member 9 [K05033]
* ldd (108752306): ATP-binding cassette, subfamily A (ABC1), member 1 [K05641]
* 108753200: ATP-binding cassette, subfamily A (ABC1), member 5 [K05648]
* 108750761: ATP-binding cassette, subfamily B (MDR/TAP), member 8 [K05655]
* 108751917: ATP-binding cassette, subfamily B (MDR/TAP), member 10 [K05657]
* Mdr49 (108752314): ATP-binding cassette, subfamily B (MDR/TAP), member 1 [K05658; EC 7.6.2.2]
* Hmt-1 (108753615): ATP-binding cassette, subfamily B (MDR/TAP), member 6 [K05661]
* ABCB7 (108753243): ATP-binding cassette, subfamily B (MDR/TAP), member 7 [K05662]
* MRP (108747438): ATP-binding cassette, subfamily C (CFTR/MRP), member 1 [K05665; EC 7.6.2.3]
* 108753554: multidrug resistance-associated protein 4-like [K05673]
* 108753822: ATP-binding cassette, subfamily C (CFTR/MRP), member 10 [K05674]
* ABCD (108754965): ATP-binding cassette, subfamily D (ALD), member 2 [K05676; EC 7.6.2.4]
* Pmp70 (108749062): ATP-binding cassette, subfamily D (ALD), member 3 [K05677; EC 7.6.2.4]
* E23 (108757063): ATP-binding cassette, subfamily G (WHITE), member 2 [K05681]
* 108747359: ATP-binding cassette, subfamily G (WHITE), member 5 (sterolin 1) [K05683]
* 108747530: ATP-binding cassette, subfamily G (WHITE), member 8 (sterolin 2) [K05684]
